A KEGG organism pathway
Organism: Aeromicrobium chenweiae (Prokaryotes > Bacteria > Actinomycetota > Aeromicrobium)
Projected from a reference pathway through KEGG orthologs, so not all of it need apply to this organism.

[Reaction sequence 1]
1) Pyruvate + Thiamin diphosphate => 2-(alpha-Hydroxyethyl)thiamine diphosphate. Pyruvate + Thiamin diphosphate <=> 2-(alpha-Hydroxyethyl)thiamine diphosphate + CO2 (R00014, EC 1.2.4.1). Catalysed by pyruvate dehydrogenase E1 component: aceE (C3E78_06370).
2) 2-(alpha-Hydroxyethyl)thiamine diphosphate + Enzyme N6-(lipoyl)lysine <=> [Dihydrolipoyllysine-residue acetyltransferase] S-acetyldihydrolipoyllysine + Thiamin diphosphate (R03270, EC 1.2.4.1). Catalysed by pyruvate dehydrogenase E1 component: aceE.
3) [Dihydrolipoyllysine-residue acetyltransferase] S-acetyldihydrolipoyllysine => Acetyl-CoA + Enzyme N6-(dihydrolipoyl)lysine. Acetyl-CoA + Enzyme N6-(dihydrolipoyl)lysine <=> CoA + [Dihydrolipoyllysine-residue acetyltransferase] S-acetyldihydrolipoyllysine (R02569, EC 2.3.1.12). Catalysed by pyruvate dehydrogenase E2 component (dihydrolipoyllysine-residue acetyltransferase): sucB (C3E78_06875).
  Alternative to steps 1-3: Pyruvate => Acetyl-CoA. Pyruvate + CoA + NAD+ <=> Acetyl-CoA + CO2 + NADH + H+ (R00209, EC 1.2.1.104). Catalysed by pyruvate dehydrogenase E1 component: aceE; dihydrolipoyl dehydrogenase: lpdA (C3E78_06880); pyruvate dehydrogenase E2 component (dihydrolipoyllysine-residue acetyltransferase): sucB.
4) Enzyme N6-(dihydrolipoyl)lysine <=> Enzyme N6-(lipoyl)lysine. Enzyme N6-(dihydrolipoyl)lysine + NAD+ <=> Enzyme N6-(lipoyl)lysine + NADH + H+ (R07618, EC 1.8.1.4). Catalysed by dihydrolipoyl dehydrogenase: lpdA.

[Reaction sequence 2]
1) Glycine + Lipoylprotein <=> [Protein]-S8-aminomethyldihydrolipoyllysine + CO2 (R03425, EC 1.4.4.2). Catalysed by glycine cleavage system P protein (glycine dehydrogenase): gcvP (C3E78_09650).
2) [Protein]-S8-aminomethyldihydrolipoyllysine + Tetrahydrofolate <=> Dihydrolipoylprotein + 5,10-Methylenetetrahydrofolate + Ammonia (R04125, EC 2.1.2.10). Catalysed by glycine cleavage system T protein (aminomethyltransferase): gcvT (C3E78_06900).
3) Dihydrolipoylprotein <=> Lipoylprotein. Dihydrolipoylprotein + NAD+ <=> Lipoylprotein + NADH + H+ (R03815, EC 1.8.1.4). Catalysed by dihydrolipoyl dehydrogenase: lpdA.
4) From the substrate of step 2: Glycine + Tetrahydrofolate => Ammonia + 5,10-Methylenetetrahydrofolate. Glycine + Tetrahydrofolate + NAD+ <=> 5,10-Methylenetetrahydrofolate + Ammonia + CO2 + NADH + H+ (R01221, EC 1.4.1.27). Catalysed by glycine cleavage system P protein (glycine dehydrogenase): gcvP; dihydrolipoyl dehydrogenase: lpdA; glycine cleavage system T protein (aminomethyltransferase): gcvT; glycine cleavage system H protein: gcvH (C3E78_09675).

[Reaction sequence 3 (genes listed for only part of it)]
1) Octanoyl-[acp] => [Lipoyl-carrier protein E2]-N6-octanoyl-L-lysine. Reaction R12427. No gene is listed for this step.
2) [Lipoyl-carrier protein E2]-N6-octanoyl-L-lysine => Enzyme N6-(dihydrolipoyl)lysine. [Lipoyl-carrier protein E2]-N6-octanoyl-L-lysine + [Fe-S] cluster scaffold protein carrying a [4Fe-4S]2+ cluster + 2 S-Adenosyl-L-methionine + 2 Reduced [2Fe-2S] ferredoxin + 8 H+ <=> Enzyme N6-(dihydrolipoyl)lysine + [Fe-S] cluster scaffold protein + 2 Hydrogen sulfide + 4 Fe2+ + 2 L-Methionine + 2 5'-Deoxyadenosine + 2 Oxidized [2Fe-2S] ferredoxin (R12423, EC 2.8.1.8). Catalysed by lipoyl synthase: lipA (C3E78_06810).
3) From the substrate of step 1: Octanoyl-[acp] => [Glycine cleavage system H]-N6-octanoyl-L-lysine. Reaction R12428. No gene is listed for this step.
4) [Glycine cleavage system H]-N6-octanoyl-L-lysine => Dihydrolipoylprotein. [Glycine cleavage system H]-N6-octanoyl-L-lysine + [Fe-S] cluster scaffold protein carrying a [4Fe-4S]2+ cluster + 2 S-Adenosyl-L-methionine + 2 Reduced [2Fe-2S] ferredoxin + 8 H+ <=> Dihydrolipoylprotein + [Fe-S] cluster scaffold protein + 2 Hydrogen sulfide + 4 Fe2+ + 2 L-Methionine + 2 5'-Deoxyadenosine + 2 Oxidized [2Fe-2S] ferredoxin (R12424, EC 2.8.1.8). Catalysed by lipoyl synthase: lipA.

[Further reactions]
  Links Enzyme N6-(dihydrolipoyl)lysine + 2-Methylpropanoyl-CoA and [Dihydrolipoyllysine-residue (2-methylpropanoyl)transferase] S-(2-methylpropanoyl)dihydrolipoyllysine. 2-Methylpropanoyl-CoA + Enzyme N6-(dihydrolipoyl)lysine <=> CoA + [Dihydrolipoyllysine-residue (2-methylpropanoyl)transferase] S-(2-methylpropanoyl)dihydrolipoyllysine (R02662, EC 2.3.1.168). Catalysed by 2-oxoisovalerate dehydrogenase E2 component (dihydrolipoyl transacylase): C3E78_00990, C3E78_16850, C3E78_17240.
  Links Enzyme N6-(dihydrolipoyl)lysine + (S)-2-Methylbutanoyl-CoA and [Dihydrolipoyllysine-residue (2-methylpropanoyl)transferase] S-(2-methylbutanoyl)dihydrolipoyllysine. (S)-2-Methylbutanoyl-CoA + Enzyme N6-(dihydrolipoyl)lysine <=> CoA + [Dihydrolipoyllysine-residue (2-methylpropanoyl)transferase] S-(2-methylbutanoyl)dihydrolipoyllysine (R03174, EC 2.3.1.168). Catalysed by 2-oxoisovalerate dehydrogenase E2 component (dihydrolipoyl transacylase): C3E78_00990, C3E78_16850, C3E78_17240.
  Links Enzyme N6-(dihydrolipoyl)lysine + 3-Methylbutanoyl-CoA and [Dihydrolipoyllysine-residue (2-methylpropanoyl)transferase] S-(3-methylbutanoyl)dihydrolipoyllysine. 3-Methylbutanoyl-CoA + Enzyme N6-(dihydrolipoyl)lysine <=> CoA + [Dihydrolipoyllysine-residue (2-methylpropanoyl)transferase] S-(3-methylbutanoyl)dihydrolipoyllysine (R04097, EC 2.3.1.168). Catalysed by 2-oxoisovalerate dehydrogenase E2 component (dihydrolipoyl transacylase): C3E78_00990, C3E78_16850, C3E78_17240.
  2-Oxoglutarate + Thiamin diphosphate => 3-Carboxy-1-hydroxypropyl-ThPP. 2-Oxoglutarate + Thiamin diphosphate <=> 3-Carboxy-1-hydroxypropyl-ThPP + CO2 (R00621, EC 1.2.4.2). Catalysed by multifunctional 2-oxoglutarate metabolism enzyme: kgd (C3E78_12605).
  3-Carboxy-1-hydroxypropyl-ThPP + Enzyme N6-(lipoyl)lysine <=> [Dihydrolipoyllysine-residue succinyltransferase] S-succinyldihydrolipoyllysine + Thiamin diphosphate (R03316, EC 1.2.4.2). Catalysed by multifunctional 2-oxoglutarate metabolism enzyme: kgd.
  Links Thiamin diphosphate + 3-Methyl-2-oxobutanoic acid and 2-Methyl-1-hydroxypropyl-ThPP. 3-Methyl-2-oxobutanoic acid + Thiamin diphosphate <=> 2-Methyl-1-hydroxypropyl-ThPP + CO2 (R07599, EC 1.2.4.4). Catalysed by 2-oxoisovalerate dehydrogenase E1 component subunit alpha: C3E78_00980, C3E78_16860, pdhA (C3E78_17250); 2-oxoisovalerate dehydrogenase E1 component subunit beta: C3E78_00985, C3E78_16855, C3E78_17245.
  Links 2-Methyl-1-hydroxypropyl-ThPP + Enzyme N6-(lipoyl)lysine and Thiamin diphosphate + [Dihydrolipoyllysine-residue (2-methylpropanoyl)transferase] S-(2-methylpropanoyl)dihydrolipoyllysine. 2-Methyl-1-hydroxypropyl-ThPP + Enzyme N6-(lipoyl)lysine <=> [Dihydrolipoyllysine-residue (2-methylpropanoyl)transferase] S-(2-methylpropanoyl)dihydrolipoyllysine + Thiamin diphosphate (R07600, EC 1.2.4.4). Catalysed by 2-oxoisovalerate dehydrogenase E1 component subunit alpha: C3E78_00980, C3E78_16860, pdhA; 2-oxoisovalerate dehydrogenase E1 component subunit beta: C3E78_00985, C3E78_16855, C3E78_17245.
  Links Thiamin diphosphate + 4-Methyl-2-oxopentanoate and 3-Methyl-1-hydroxybutyl-ThPP. 4-Methyl-2-oxopentanoate + Thiamin diphosphate <=> 3-Methyl-1-hydroxybutyl-ThPP + CO2 (R07601, EC 1.2.4.4). Catalysed by 2-oxoisovalerate dehydrogenase E1 component subunit alpha: C3E78_00980, C3E78_16860, pdhA; 2-oxoisovalerate dehydrogenase E1 component subunit beta: C3E78_00985, C3E78_16855, C3E78_17245.
  Links 3-Methyl-1-hydroxybutyl-ThPP + Enzyme N6-(lipoyl)lysine and Thiamin diphosphate + [Dihydrolipoyllysine-residue (2-methylpropanoyl)transferase] S-(3-methylbutanoyl)dihydrolipoyllysine. 3-Methyl-1-hydroxybutyl-ThPP + Enzyme N6-(lipoyl)lysine <=> [Dihydrolipoyllysine-residue (2-methylpropanoyl)transferase] S-(3-methylbutanoyl)dihydrolipoyllysine + Thiamin diphosphate (R07602, EC 1.2.4.4). Catalysed by 2-oxoisovalerate dehydrogenase E1 component subunit alpha: C3E78_00980, C3E78_16860, pdhA; 2-oxoisovalerate dehydrogenase E1 component subunit beta: C3E78_00985, C3E78_16855, C3E78_17245.
  Links Thiamin diphosphate + (S)-3-Methyl-2-oxopentanoic acid and 2-Methyl-1-hydroxybutyl-ThPP. (S)-3-Methyl-2-oxopentanoic acid + Thiamin diphosphate <=> 2-Methyl-1-hydroxybutyl-ThPP + CO2 (R07603, EC 1.2.4.4). Catalysed by 2-oxoisovalerate dehydrogenase E1 component subunit alpha: C3E78_00980, C3E78_16860, pdhA; 2-oxoisovalerate dehydrogenase E1 component subunit beta: C3E78_00985, C3E78_16855, C3E78_17245.
  Links 2-Methyl-1-hydroxybutyl-ThPP + Enzyme N6-(lipoyl)lysine and Thiamin diphosphate + [Dihydrolipoyllysine-residue (2-methylpropanoyl)transferase] S-(2-methylbutanoyl)dihydrolipoyllysine. 2-Methyl-1-hydroxybutyl-ThPP + Enzyme N6-(lipoyl)lysine <=> [Dihydrolipoyllysine-residue (2-methylpropanoyl)transferase] S-(2-methylbutanoyl)dihydrolipoyllysine + Thiamin diphosphate (R07604, EC 1.2.4.4). Catalysed by 2-oxoisovalerate dehydrogenase E1 component subunit alpha: C3E78_00980, C3E78_16860, pdhA; 2-oxoisovalerate dehydrogenase E1 component subunit beta: C3E78_00985, C3E78_16855, C3E78_17245.
  [Dihydrolipoyllysine-residue succinyltransferase] S-succinyldihydrolipoyllysine => Succinyl-CoA + Enzyme N6-(dihydrolipoyl)lysine. Succinyl-CoA + Enzyme N6-(dihydrolipoyl)lysine <=> CoA + [Dihydrolipoyllysine-residue succinyltransferase] S-succinyldihydrolipoyllysine (R02570, EC 2.3.1.61). Catalysed by multifunctional 2-oxoglutarate metabolism enzyme: kgd.
  (R)-Lipoate => Lipoyl-AMP. ATP + (R)-Lipoate <=> Diphosphate + Lipoyl-AMP (R07770, EC 6.3.1.20). Catalysed by lipoate---protein ligase: C3E78_01015.
  Octanoic acid => [Lipoyl-carrier protein E2]-N6-octanoyl-L-lysine. ATP + Octanoic acid + Lipoyl-carrier protein E2 <=> [Lipoyl-carrier protein E2]-N6-octanoyl-L-lysine + AMP + Diphosphate (R12429, EC 6.3.1.20). Catalysed by lipoate---protein ligase: C3E78_01015.
  (R)-Lipoate => Lipoylprotein. ATP + (R)-Lipoate + Glycine cleavage system H <=> Lipoylprotein + AMP + Diphosphate (R12433, EC 6.3.1.20). Catalysed by lipoate---protein ligase: C3E78_01015.
  Dihydrolipoate => Dihydrolipoyl-AMP. ATP + Dihydrolipoate <=> Dihydrolipoyl-AMP + Diphosphate (R12434). Catalysed by lipoate---protein ligase: C3E78_01015.
  (R)-Lipoate => Enzyme N6-(lipoyl)lysine. ATP + (R)-Lipoate + Lipoyl-carrier protein E2 <=> Enzyme N6-(lipoyl)lysine + AMP + Diphosphate (R12449, EC 6.3.1.20). Catalysed by lipoate---protein ligase: C3E78_01015.

[Other genes on the map]
  C3E78_06835: lipoate-protein ligase

Name of this pathway: Lipoic acid metabolism - Aeromicrobium chenweiae
KEGG pathway aez00785
Class: Metabolism > Metabolism of cofactors and vitamins

[Modules complete in this genome]
  Glycine cleavage system (M00621)
  Pyruvate oxidation, pyruvate => acetyl-CoA (M00307)
  Lipoic acid biosynthesis, plants and bacteria, octanoyl-ACP => dihydrolipoyl-E2/H (M00881)
